Organism: Ruegeria atlantica. Proteins placed by automatic annotation (unreviewed entries).

Sub-pathway: L-tryptophan from chorismate
Step 1 of 5: anthranilate synthase (EC 4.1.3.27). Genes: trpE (RUM4293_00537, A0A0P1E422)
  chorismate + L-glutamine = anthranilate + pyruvate + L-glutamate + H(+) [RHEA:21732]
Step 2 of 5: anthranilate phosphoribosyltransferase (EC 2.4.2.18). Genes: trpD (RUM4293_00541, A0A0P1E0T7)
  N-(5-phospho-beta-D-ribosyl)anthranilate + diphosphate = 5-phospho-alpha-D-ribose 1-diphosphate + anthranilate [RHEA:11768]
Step 3 of 5: phosphoribosylanthranilate isomerase (EC 5.3.1.24). Genes: trpF (RUM4293_02028, A0A0P1E5D5)
  N-(5-phospho-beta-D-ribosyl)anthranilate = 1-(2-carboxyphenylamino)-1-deoxy-D-ribulose 5-phosphate [RHEA:21540]
Step 4 of 5: indole-3-glycerol-phosphate synthase (EC 4.1.1.48). Genes: trpC (RUM4293_00542, A0A0P1EKB5)
  1-(2-carboxyphenylamino)-1-deoxy-D-ribulose 5-phosphate + H(+) = (1S,2R)-1-C-(indol-3-yl)glycerol 3-phosphate + CO2 + H2O [RHEA:23476]
Step 5 of 5: tryptophan synthase (EC 4.2.1.20). Genes: trpB (RUM4293_02030, A0A0P1E4R1), trpA (RUM4293_02038, A0A0P1E6D6)
  (1S,2R)-1-C-(indol-3-yl)glycerol 3-phosphate + L-serine = D-glyceraldehyde 3-phosphate + L-tryptophan + H2O [RHEA:10532]

Pathway: L-tryptophan biosynthesis (amino-acid biosynthesis) in Ruegeria atlantica.
